# Allobranchiibius sp. GilTou73

Carbohydrate-active enzymes of this genome, by CAZy family (locus or protein name [GenBank protein]).
Taxonomy ID: 2904523
Lineage: cellular organisms; Bacteria; Bacillati; Actinomycetota; Actinomycetes; Micrococcales; Dermacoccaceae; Allobranchiibius; unclassified Allobranchiibius
Glycoside Hydrolases (GH) in 30 proteins; GlycosylTransferases (GT) in 50 proteins; Carbohydrate Esterases (CE) in 2 proteins; Carbohydrate-Binding Modules (CBM) in 6 proteins

GH1 (1): LVQ62_10645 [UIJ33626.1]
GH3 (2): LVQ62_17200 [UIJ34800.1]; LVQ62_12055 [UIJ33869.1]
GH5 (1): LVQ62_12305 [UIJ33918.1]
GH13 (5): LVQ62_08675 [UIJ36532.1]; LVQ62_09285 [UIJ33383.1]; LVQ62_08830 (TreS) [UIJ36444.1]; LVQ62_08835 [UIJ36533.1]; LVQ62_06070 (TreY) [UIJ35940.1]
GH15 (3): LVQ62_15440 [UIJ34484.1]; LVQ62_15625 [UIJ34518.1]; LVQ62_14530 [UIJ34316.1]
GH18 (1): LVQ62_12425 [UIJ33941.1]
GH25 (1): LVQ62_01480 [UIJ35109.1]
GH43+CBM35+CBM35 (1): LVQ62_10915 [UIJ33676.1]
GH55 (1): LVQ62_15560 [UIJ34507.1]
GH65 (1): LVQ62_01940 [UIJ35184.1]
GH77 (1): LVQ62_09300 (MalQ) [UIJ33386.1]
GH114 (1): LVQ62_11595 [UIJ33793.1]
GH178 (1): LVQ62_04940 [UIJ35733.1]
GH184 (2): LVQ62_15465 [UIJ36621.1]; LVQ62_16965 (fragment) [UIJ34759.1]
GHnc (5): LVQ62_06435 [UIJ36009.1]; LVQ62_07465 [UIJ36196.1]; LVQ62_09740 (fragment) [UIJ33459.1]; LVQ62_07470 [UIJ36197.1]; LVQ62_17275 [UIJ34815.1]
GT2 (19): LVQ62_07060 [UIJ36119.1]; LVQ62_05565 (MftF) [UIJ35850.1]; LVQ62_09935 [UIJ33497.1]; LVQ62_16295 [UIJ34636.1]; LVQ62_14965 [UIJ34396.1]; LVQ62_07900 [UIJ36276.1]; LVQ62_03850 [UIJ35535.1]; LVQ62_15010 [UIJ34405.1]; LVQ62_12590 [UIJ33973.1]; LVQ62_06850 [UIJ36085.1]; LVQ62_05410 [UIJ35820.1]; LVQ62_16250 [UIJ34627.1]; LVQ62_04600 [UIJ35668.1]; LVQ62_15005 [UIJ34404.1]; LVQ62_03955 [UIJ35556.1]; LVQ62_03465 [UIJ35461.1]; LVQ62_03890 [UIJ35543.1]; LVQ62_16380 [UIJ34653.1]; LVQ62_04605 [UIJ35669.1]
GT4 (18): LVQ62_04165 [UIJ35589.1]; LVQ62_09900 (fragment) [UIJ33490.1]; LVQ62_12225 (GlgA) [UIJ33902.1]; LVQ62_03895 [UIJ35544.1]; LVQ62_03475 [UIJ35463.1]; LVQ62_09870 [UIJ33484.1]; LVQ62_08065 [UIJ36307.1]; LVQ62_07925 [UIJ36281.1]; LVQ62_08060 [UIJ36306.1]; LVQ62_17035 [UIJ34772.1]; LVQ62_11790 (fragment) [UIJ36567.1]; LVQ62_09875 [UIJ33485.1]; LVQ62_08130 (fragment) [UIJ36527.1]; LVQ62_07930 [UIJ36282.1]; LVQ62_11710 [UIJ33814.1]; LVQ62_11775 [UIJ33826.1]; LVQ62_04930 [UIJ35731.1]; LVQ62_06255 (MshA) [UIJ35976.1]
GT20 (1): LVQ62_06415 [UIJ36005.1]
GT28 (1): LVQ62_10165 (MurG) [UIJ33540.1]
GT35 (1): LVQ62_08840 (GlgP) [UIJ36445.1]
GT39 (1): LVQ62_00190 [UIJ34873.1]
GT51 (2): LVQ62_04370 [UIJ35626.1]; LVQ62_01520 [UIJ35117.1]
GT94 (1): LVQ62_07905 [UIJ36277.1]
GT119 (2): LVQ62_10160 (FtsW) [UIJ33539.1]; LVQ62_03765 [UIJ35518.1]
GTnc (4): LVQ62_03935 [UIJ35552.1]; LVQ62_03945 [UIJ35554.1]; LVQ62_16335 [UIJ34644.1]; LVQ62_03905 [UIJ35546.1]
CE9 (1): LVQ62_14315 (NagA) [UIJ34276.1]
CE14 (1): LVQ62_17300 (McA) [UIJ34820.1]
CBM13 (1): LVQ62_03690 [UIJ35504.1]
CBM48+GH13 (3): LVQ62_08825 (GlgB) [UIJ36443.1]; LVQ62_06075 (TreZ) [UIJ35941.1]; LVQ62_08880 (GlgX) [UIJ36452.1]
CBM50 (1): LVQ62_09540 [UIJ36540.1]